# Rhodococcus sp. BH4

Carbohydrate-active enzymes of this genome, by CAZy family (locus or protein name [GenBank protein]).
Taxonomy ID: 1807790
Lineage: cellular organisms; Bacteria; Bacillati; Actinomycetota; Actinomycetes; Mycobacteriales; Nocardiaceae; Rhodococcus; unclassified Rhodococcus (in: high G+C Gram-positive bacteria)
Glycoside Hydrolases (GH) in 42 proteins; GlycosylTransferases (GT) in 58 proteins; Carbohydrate Esterases (CE) in 9 proteins; Carbohydrate-Binding Modules (CBM) in 7 proteins

GH1
  A0W34_13525 [ARE34215.1]
  A0W34_16325 [ARE34694.1]
GH2
  A0W34_20605 [ARE35412.1]
GH3
  A0W34_18135 [ARE37359.1]
  A0W34_05315 [ARE32817.1]
GH5
  A0W34_27420 [ARE37572.1]
  A0W34_12605 [ARE34060.1]
GH13
  A0W34_16580 [ARE34735.1]
  A0W34_18545 [ARE37369.1]
  A0W34_18235 [ARE35010.1]
GH15
  A0W34_03725 [ARE32539.1]
  A0W34_17875 [ARE34948.1]
GH16
  A0W34_06520 (fragment) [ARE33027.1]
  A0W34_06525 [ARE33028.1]
GH23
  A0W34_32010 [ARE38104.1]
GH25
  A0W34_28760 [ARE36837.1]
GH39
  A0W34_20565 [ARE35408.1]
  A0W34_20570 [ARE37417.1]
GH43
  A0W34_01410 [ARE36930.1]
GH57
  A0W34_11425 [ARE37181.1]
GH63
  A0W34_28765 [ARE36838.1]
GH65
  A0W34_30915 [ARE37921.1]
  A0W34_31005 [ARE37931.1]
GH71
  A0W34_03800 [ARE32553.1]
GH76
  A0W34_06925 [ARE33097.1]
GH183
  A0W34_26250 [ARE36401.1]
  A0W34_26290 [ARE36409.1]
  A0W34_18315 [ARE35024.1]
GHnc
  A0W34_20515 [ARE35401.1]
  A0W34_20390 [ARE35379.1]
  A0W34_06340 [ARE32997.1]
  A0W34_22280 [ARE35706.1]
  A0W34_19870 [ARE35291.1]
  A0W34_11010 [ARE33796.1]
  A0W34_04295 [ARE32644.1]
  A0W34_19865 [ARE35290.1]
  A0W34_20095 [ARE35330.1]
GHnc+CBM50
  A0W34_14015 [ARE34293.1]
GT1
  A0W34_32175 (fragment) [ARE38131.1]
  A0W34_05025 [ARE32766.1]
  A0W34_12995 [ARE34125.1]
GT2
  A0W34_10595 [ARE33729.1]
  A0W34_08905 [ARE37110.1]
  A0W34_01300 [ARE32132.1]
  A0W34_06380 [ARE33002.1]
  A0W34_01345 [ARE32137.1]
  A0W34_04785 [ARE32727.1]
  A0W34_06355 [ARE37046.1]
  A0W34_01360 [ARE32139.1]
  A0W34_09000 [ARE33458.1]
  A0W34_09075 [ARE33471.1]
  A0W34_17605 [ARE34903.1]
  A0W34_06485 [ARE33020.1]
  A0W34_01330 [ARE36925.1]
  A0W34_06435 [ARE33012.1]
  A0W34_01150 [ARE32105.1]
  A0W34_11825 [ARE33931.1]
GT2+GT2
  A0W34_06505 [ARE33024.1]
GT4
  A0W34_20535 [ARE35404.1]
  A0W34_08390 [ARE37097.1]
  A0W34_20550 [ARE35406.1]
  A0W34_17010 [ARE34809.1]
  A0W34_06425 [ARE33010.1]
  A0W34_19910 [ARE35297.1]
  A0W34_06440 [ARE33013.1]
  A0W34_05275 [ARE32809.1]
  A0W34_07790 [ARE37078.1]
  A0W34_13800 [ARE34255.1]
  A0W34_07965 [ARE33283.1]
  A0W34_06500 [ARE33023.1]
  A0W34_20560 [ARE35407.1]
  A0W34_11420 [ARE33865.1]
GT20
  A0W34_04620 [ARE32701.1]
  A0W34_06245 [ARE32979.1]
GT26
  A0W34_06375 [ARE33001.1]
  A0W34_06445 [ARE33014.1]
GT28
  A0W34_16845 [ARE34782.1]
GT35
  A0W34_18540 [ARE35062.1]
GT39
  A0W34_20955 [ARE35473.1]
GT51
  A0W34_28270 [ARE36753.1]
  A0W34_02415 [ARE32323.1]
  A0W34_11945 [ARE33951.1]
  A0W34_28570 [ARE36805.1]
GT53
  A0W34_01220 [ARE32119.1]
  A0W34_01225 [ARE32120.1]
  A0W34_16320 [ARE34693.1]
GT81
  A0W34_19930 [ARE35300.1]
GT85
  A0W34_01260 [ARE36922.1]
GT87
  A0W34_08750 [ARE33414.1]
  A0W34_14295 [ARE34342.1]
  A0W34_01975 [ARE32243.1]
GT89
  A0W34_01165 [ARE32108.1]
GT119
  A0W34_16850 [ARE34783.1]
  A0W34_23030 [ARE35842.1]
  A0W34_00160 [ARE31932.1]
GTnc
  A0W34_06155 [ARE32961.1]
CE1
  A0W34_17245 [ARE37337.1]
  A0W34_01170 [ARE32109.1]
  A0W34_01175 [ARE32110.1]
  A0W34_25960 [ARE36351.1]
CE4
  A0W34_22980 [ARE35832.1]
CE9
  A0W34_04535 [ARE32686.1]
  A0W34_18905 [ARE37377.1]
CE14
  A0W34_20045 [ARE35320.1]
  A0W34_20375 [ARE37411.1]
CBM48+GH13
  A0W34_16575 [ARE34734.1]
  A0W34_18550 [ARE35063.1]
  A0W34_16665 [ARE34750.1]
  A0W34_11375 [ARE33856.1]
CBM50
  A0W34_05995 [ARE32934.1]
  A0W34_19110 [ARE35158.1]